# beta-Alanine metabolism - Halopseudomonas phragmitis
KEGG pathway ppha00410
Organism: Halopseudomonas phragmitis (Prokaryotes > Bacteria > other Gammaproteobacteria > Halopseudomonas)
The steps and any description are KEGG's general ones. This genome's genes are matched to them by orthology.
Only part of this genome's gene assignments is listed here.
Class: Metabolism > Metabolism of other amino acids

[Reactions]
- Propenoyl-CoA <=> 3-Hydroxypropionyl-CoA. 3-Hydroxypropionyl-CoA <=> Propenoyl-CoA + H2O (R03045, EC 4.2.1.17). Catalysed by enoyl-CoA hydratase: BVH74_17895.
- 3-Oxopropanoate <=> beta-Alanine. L-Alanine + 3-Oxopropanoate <=> Pyruvate + beta-Alanine (R00907, EC 2.6.1.18). Catalysed by beta-alanine--pyruvate transaminase: BVH74_04520.
- beta-Alanine => Pantothenate. ATP + (R)-Pantoate + beta-Alanine <=> AMP + Diphosphate + Pantothenate (R02473, EC 6.3.2.1). Catalysed by pantoate--beta-alanine ligase: BVH74_01985.
- 3-Aminopropanal => beta-Alanine. 3-Aminopropanal + NAD+ + H2O <=> beta-Alanine + NADH + H+ (R00904, EC 1.2.1.3). Catalysed by aldehyde dehydrogenase (NAD+): BVH74_14215.
- 4-Aminobutyraldehyde => 4-Aminobutanoate. 4-Aminobutyraldehyde + NAD+ + H2O <=> 4-Aminobutanoate + NADH + H+ (R02549, EC 1.2.1.3). Catalysed by aldehyde dehydrogenase (NAD+): BVH74_14215.
